UDP-N-acetyl-alpha-D-glucosamine biosynthesis in Roseovarius faecimaris

Class: Nucleotide-sugar biosynthesis. Proteins placed by automatic annotation (unreviewed entries).

Sub-pathway: UDP-N-acetyl-alpha-D-glucosamine from N-acetyl-alpha-D-glucosamine 1-phosphate
Step 1 of 1: UDP-N-acetylglucosamine diphosphorylase (EC 2.7.7.23); glucosamine-1-phosphate N-acetyltransferase (EC 2.3.1.157). Genes: glmU (EI983_06675, A0A6I6IRS5)
  N-acetyl-alpha-D-glucosamine 1-phosphate + UTP + H(+) = UDP-N-acetyl-alpha-D-glucosamine + diphosphate [RHEA:13509]
  alpha-D-glucosamine 1-phosphate + acetyl-CoA = N-acetyl-alpha-D-glucosamine 1-phosphate + CoA + H(+) [RHEA:13725]
